Rad51ap1
Organism: Mus musculus (translated from human by orthology)
Identifier: A0A0J9YUS9

Regulation collected from pathway and interaction resources:
- E2f1 (Transcription factor E2F1) activates Rad51ap1 [ACSN, SPIKE; PMID 12909625, 18319725]
- E2f4 (Transcription factor E2F4) activates Rad51ap1 [ACSN, SPIKE; PMID 12909625, 18319725]
- E2f6 (Transcription factor E2F6) activates Rad51ap1 [ACSN, SPIKE; PMID 12909625, 18319725]
- Atm (Serine-protein kinase ATM) acts on Rad51ap1 [SPIKE; PMID 17525332]
- E2f6 (Transcription factor E2F6) induces transcription of Rad51ap1 [HTRI, HTRIdb, DoRothEA confidence D; PMID 12909625]
- Binding partners, no direction known: App [HINT, InnateDB; PMID 21244100, 21832049]; Dmc1 [BioGRID, DIP, HINT, IntAct; PMID 21307306, 21903585]; Wdr48 [BioGRID, HINT; PMID 29563287, 19615732, 27239033, 33961781]